Organism: Malus domestica

Inferred computationally, by protein orthology, from the curated rice pathway; names of forms and residue numbers follow that pathway's proteins.

Steps in order:

Step 1: homoserine kinase
homoserine + ATP => O-phospho-L-homoserine + ADP
Compartment: plastid stroma
Catalysed by: MD10G0118700 [cytosol], homoserine kinase activity (EC 2.7.1.39)
Where:
  homoserine = L-homoserine
Follows, from another pathway: homoserine dehydrogenase
Followed by: step 2

Step 2: threonine synthase
O-phospho-L-homoserine + H2O => Pi + L-Thr
Compartment: cytosol
Catalysed by: Homologues of threonine synthase (LOC_OS01G49890.1), threonine synthase activity (EC 4.2.3.1)
Where:
  L-Thr = L-threonine zwitterion
  Homologues of threonine synthase (LOC_OS01G49890.1) = any of MD17G0148600, MD15G0185900, MD09G0162600

Members (4): MD09G0162600, MD10G0118700, MD15G0185900, MD17G0148600

These steps make up the pathway: Threonine biosynthesis from homoserine
Plant Reactome R-MDO-1119262; GO: L-threonine biosynthetic process (GO:0009088)

Parent pathway: Amino acid biosynthesis